MapMan bin: Chromatin organisation > organelle machinery > DNA homeostasis
Species: Lotus japonicus
Database: MapMan bin assignment (MapMan store resource 543)
Identifier: 12.7.3
Parent bin: Chromatin organisation > organelle machinery
Child terms with annotated genes: Chromatin organisation > organelle machinery > DNA homeostasis > DNA exonuclease (DPD1) (1)

Chromatin organisation > organelle machinery > DNA homeostasis > DNA exonuclease (DPD1) (1):
- lotjagi1g1v0746900
